L-serine biosynthesis in Nocardia terrae

Class: Amino-acid biosynthesis. Proteins placed by automatic annotation (unreviewed entries).

Sub-pathway: L-serine from 3-phospho-D-glycerate
Step 1 of 3: phosphoglycerate dehydrogenase (EC 1.1.1.95); 2-oxoglutarate reductase (EC 1.1.1.399). Genes: GPX89_04315 (A0A7K1UQ80)
  (2R)-3-phosphoglycerate + NAD(+) = 3-phosphooxypyruvate + NADH + H(+) [RHEA:12641]
  (R)-2-hydroxyglutarate + NAD(+) = 2-oxoglutarate + NADH + H(+) [RHEA:49612]
Step 2 of 3: phosphoserine transaminase (EC 2.6.1.52). Genes: serC (GPX89_18170, A0A7K1UXR5)
  O-phospho-L-serine + 2-oxoglutarate = 3-phosphooxypyruvate + L-glutamate [RHEA:14329]
  4-(phosphooxy)-L-threonine + 2-oxoglutarate = (R)-3-hydroxy-2-oxo-4-phosphooxybutanoate + L-glutamate [RHEA:16573]
Step 3 of 3: phosphoserine phosphatase (EC 3.1.3.3). Genes: serB (GPX89_03675, A0A7K1UPT5)
  O-phospho-D-serine + H2O = D-serine + phosphate [RHEA:24873]
  O-phospho-L-serine + H2O = L-serine + phosphate [RHEA:21208]
